Acetoin degradation in Streptomyces eurocidicus

Class: Ketone degradation. Proteins placed by automatic annotation (unreviewed entries).

Other members. Genes: AF335_21755 (A0A2N8NRX0)
